# Protein modification > phosphorylation > TKL protein kinase superfamily > LRR-VI protein kinase families

Organism: Utricularia gibba
Source: MapMan bin assignment (PLAZA 5.0)

Protein modification > phosphorylation > TKL protein kinase superfamily > LRR-VI protein kinase families > protein kinase (LRR-VI-2) (1):
unitig_37.g11905

Identifier: 18.4.1.6
Parent bin: Protein modification > phosphorylation > TKL protein kinase superfamily
Child terms with annotated genes: Protein modification > phosphorylation > TKL protein kinase superfamily > LRR-VI protein kinase families > protein kinase (LRR-VI-2) (1)
